Organism: Fragaria vesca
Source: MapMan bin assignment (PLAZA 5.0)

Subgroup 1 (112):
FvH4_1g08370, FvH4_1g08390, FvH4_1g16770, FvH4_1g18500, FvH4_1g20680, FvH4_1g22020, FvH4_1g22040, FvH4_1g25630, FvH4_1g26720, FvH4_1g29710, FvH4_1g30290, FvH4_2g01320, FvH4_2g05210, FvH4_2g15040, FvH4_2g21500, FvH4_2g31020, FvH4_2g31060, FvH4_2g31070, FvH4_2g31080, FvH4_2g31090, FvH4_2g31100, FvH4_2g32340, FvH4_2g32440, FvH4_2g33810, FvH4_2g35010,
FvH4_2g36040, FvH4_2g36950, FvH4_2g38350, FvH4_3g03680, FvH4_3g03780, FvH4_3g13230, FvH4_3g13990, FvH4_3g15320, FvH4_3g22960, FvH4_3g22970, FvH4_3g28890, FvH4_3g30950, FvH4_3g38310, FvH4_3g41840, FvH4_3g45450, FvH4_4g02450, FvH4_4g03610, FvH4_4g05070, FvH4_4g09030, FvH4_4g19310, FvH4_4g20750, FvH4_4g27090, FvH4_4g31000, FvH4_4g31190, FvH4_4g31660,
FvH4_4g32290, FvH4_5g00480, FvH4_5g01790, FvH4_5g03100, FvH4_5g03110, FvH4_5g05280, FvH4_5g05420, FvH4_5g06070, FvH4_5g11430, FvH4_5g11930, FvH4_5g14660, FvH4_5g14661, FvH4_5g14970, FvH4_5g15200, FvH4_5g15900, FvH4_5g17111, FvH4_5g17120, FvH4_5g17970, FvH4_5g19400, FvH4_5g22410, FvH4_5g22510, FvH4_5g24440, FvH4_5g27870, FvH4_5g32320, FvH4_5g32460,
FvH4_5g34660, FvH4_5g37310, FvH4_5g39550, FvH4_6g08620, FvH4_6g12440, FvH4_6g13640, FvH4_6g13670, FvH4_6g16480, FvH4_6g16660, FvH4_6g32950, FvH4_6g33830, FvH4_6g34650, FvH4_6g34670, FvH4_6g38680, FvH4_6g43080, FvH4_6g44340, FvH4_6g44350, FvH4_6g44400, FvH4_6g45380, FvH4_6g46440, FvH4_6g48110, FvH4_6g48630, FvH4_6g49630, FvH4_6g50930, FvH4_6g51000,
FvH4_6g52440, FvH4_7g01020, FvH4_7g04470, FvH4_7g09670, FvH4_7g13470, FvH4_7g13850, FvH4_7g16990, FvH4_7g23750, FvH4_7g24730, FvH4_7g27910, FvH4_7g29420, FvH4_7g34130

Subgroup 2 (33):
FvH4_2g31190, FvH4_7g23990, FvH4_1g26340, FvH4_5g19500, FvH4_5g21140, FvH4_5g12670, FvH4_7g26850, FvH4_1g10080, FvH4_7g31070, FvH4_6g16260, FvH4_1g13110, FvH4_1g07170, FvH4_5g04380, FvH4_5g16170, FvH4_7g06630, FvH4_6g43450, FvH4_1g13280, FvH4_6g08190, FvH4_3g38150, FvH4_2g39750, FvH4_2g39660, FvH4_6g32340, FvH4_6g11950, FvH4_2g32022, FvH4_4g37210,
FvH4_2g08980, FvH4_2g08910, FvH4_1g23150, FvH4_6g06380, FvH4_5g34820, FvH4_7g16170, FvH4_4g35340, FvH4_7g08710

Subgroup 3 (30):
FvH4_6g01670, FvH4_1g15470, FvH4_3g01830, FvH4_6g36430, FvH4_5g21280, FvH4_4g27990, FvH4_5g17780, FvH4_6g46323, FvH4_6g11000, FvH4_3g16530, FvH4_4g15780, FvH4_6g26660, FvH4_7g24880, FvH4_4g35980, FvH4_2g20730, FvH4_5g22990, FvH4_3g00080, FvH4_3g14050, FvH4_5g23660, FvH4_4g31230, FvH4_6g22540, FvH4_3g00070, FvH4_1g15450, FvH4_1g29370, FvH4_1g27990,
FvH4_6g40170, FvH4_6g11361, FvH4_2g06880, FvH4_2g40620, FvH4_1g04130

Subgroup 4 (5):
FvH4_5g18100, FvH4_6g15160, FvH4_7g15140, FvH4_7g17850, FvH4_7g30300

MapMan bin: RNA biosynthesis > transcriptional regulation > MYB  transcription factor superfamily
Identifier: 15.5.2
Parent bin: RNA biosynthesis > transcriptional regulation
Child terms with annotated genes: RNA biosynthesis > transcriptional regulation > MYB  transcription factor superfamily > transcription factor (MYB) (112); RNA biosynthesis > transcriptional regulation > MYB  transcription factor superfamily > transcription factor (MYB-related) (33); RNA biosynthesis > transcriptional regulation > MYB  transcription factor superfamily > transcription factor (GARP) (30); RNA biosynthesis > transcriptional regulation > MYB  transcription factor superfamily > transcription factor (REVEILLE) (5)
